One subsystem of 2080845.3 (emmamglass/ProbioticsAndWomensHealth), a genome-scale metabolic model of Candidatus Nanoperiomorbus periodonticus: 7 reactions and 1 gene.
The model file names no subsystems; reactions are grouped by the subsystem or pathway that their identifiers have in BiGG, VMH, KEGG or MetaCyc, so a group may be only a fragment of its pathway.
Identifiers like dex:HWD60_13890 are KEGG genes, often of other species, which seem to stand in for this genome's matching genes.

1. (S)-3-Hydroxyisobutyryl-CoA hydro-lyase, EC 4.2.1.17
   Methacrylyl-CoA + H2O ⇌ (S)-3-Hydroxyisobutyryl-CoA  (cytosol)
   Genes: dex:HWD60_13890

2. Unsaturated Acyl-Coa Hydratase, EC 4.2.1.17
   2-methyl-3-hydroxy-butyryl-CoA ⇌ Tiglyl-CoA + H2O  (cytosol)
   Genes: dex:HWD60_13890

3. (S)-3-Hydroxy-3-Methylglutaryl-Coa Hydro-Lyase (Trans-3-Methylglutaconyl-Coa-Forming), EC 4.2.1.18
   HMG-CoA ⇌ 3-Methylglutaconyl-CoA + H2O  (cytosol)

4. L-leucine:NAD+ oxidoreductase(deaminating), EC 1.4.1.9
   L-Leucine + H2O + NAD ⇌ 4MOP + NADH + NH3 + H+  (cytosol)

5. L-Leucine:2-oxoglutarate aminotransferase, EC 2.6.1.42, 2.6.1.6, 2.6.1.67
   2-Oxoglutarate + L-Leucine ⇌ L-Glutamate + 4MOP  (cytosol)

6. Isovaleryl-Coa Dehydrogenase, EC 1.3.8.4, 1.3.99.10, 1.3.99.3
   FAD + Isovaleryl-CoA ⇌ FADH2 + Dimethylacryloyl-CoA  (cytosol)

7. Enoyl-Coa Hydratase, 3-Hydroxyisovaleryl-Coa Forming, EC 4.2.1.17
   Dimethylacryloyl-CoA + H2O ⇌ 3-Hydroxyisovaleryl-CoA  (cytosol)
   Genes: dex:HWD60_13890

Subsystem: Valine, leucine and isoleucine degradation